Pathway: Folate transport and metabolism - Iamia majanohamensis
KEGG pathway ima04981
Organism: Iamia majanohamensis (Prokaryotes > Bacteria > Actinomycetota > Iamia)
Derived from the reference map by orthology, which does not show that the pathway is active here.
Class: Organismal Systems > Digestive system

Genes
* PO878_18245: serine hydroxymethyltransferase [K00600; EC 2.1.2.1]
* metH (PO878_07470): methionine synthase [K00548; EC 2.1.1.13]
